Organism: Chryseobacterium aquaticum. Proteins placed by automatic annotation (unreviewed entries).

Other members. Genes: AR438_06890 (A0A0Q3SJC2)

Pathway: dimethylallyl diphosphate biosynthesis (isoprenoid biosynthesis) in Chryseobacterium aquaticum.
